Prephenate biosynthesis in Veillonella dispar ATCC 17748

Class: Metabolic intermediate biosynthesis. Proteins placed by automatic annotation (unreviewed entries).

Sub-pathway: prephenate from chorismate
Step 1 of 1: chorismate mutase (EC 5.4.99.5); prephenate dehydratase (EC 4.2.1.51). Genes: VEIDISOL_00286 (C4FNX8)
  chorismate = prephenate [RHEA:13897]
  prephenate + H(+) = 3-phenylpyruvate + CO2 + H2O [RHEA:21648]
